Organism: Debaryomyces hansenii CBS767. Proteins placed by automatic annotation (unreviewed entries).

Sub-pathway: L-cysteine from L-homocysteine and L-serine
Step 1 of 2: cystathionine beta-synthase (EC 4.2.1.22). Genes: DEHA2C14586g (Q6BU02)
  L-homocysteine + L-serine = L,L-cystathionine + H2O [RHEA:10112]

Pathway: L-cysteine biosynthesis (amino-acid biosynthesis) in Debaryomyces hansenii CBS767.
